Pathway: D-Amino acid metabolism - Eutypa lata
KEGG pathway ela00470
Organism: Eutypa lata (Eukaryotes > Fungi > Ascomycetes > Sordariomycetes)
Projected from a reference pathway through KEGG orthologs, so not all of it need apply to this organism.
Only part of this genome's gene assignments is listed here.
Class: Metabolism > Metabolism of other amino acids

Reactions
- cis-4-Hydroxy-D-proline => 1-Pyrroline-4-hydroxy-2-carboxylate. cis-4-Hydroxy-D-proline + Oxygen <=> 1-Pyrroline-4-hydroxy-2-carboxylate + Hydrogen peroxide (R04221, EC 1.4.3.3). Catalysed by D-amino-acid oxidase: UCREL1_11223, UCREL1_3739, UCREL1_4261, UCREL1_8274, UCREL1_8453.
- D-Arginine => D-Ornithine. D-Arginine + H2O <=> D-Ornithine + Urea (R02458, EC 3.5.3.10). Catalysed by guanidinobutyrase / D-arginase: UCREL1_10083, UCREL1_2357, UCREL1_5678, UCREL1_7170.
- D-Ornithine => 5-Amino-2-oxopentanoic acid. D-Ornithine + H2O + Oxygen <=> 5-Amino-2-oxopentanoic acid + Ammonia + Hydrogen peroxide (R02457, EC 1.4.3.3). Catalysed by D-amino-acid oxidase: UCREL1_11223, UCREL1_3739, UCREL1_4261, UCREL1_8274, UCREL1_8453.
- D-Arginine => 5-Guanidino-2-oxopentanoate. D-Arginine + H2O + Oxygen <=> 5-Guanidino-2-oxopentanoate + Ammonia + Hydrogen peroxide (R02923, EC 1.4.3.3). Catalysed by D-amino-acid oxidase: UCREL1_11223, UCREL1_3739, UCREL1_4261, UCREL1_8274, UCREL1_8453.
- D-Serine <=> Pyruvate. D-Serine <=> Pyruvate + Ammonia (R00221, EC 4.3.1.18). Catalysed by D-serine ammonia-lyase: UCREL1_8458.
- D-Proline => 1-Pyrroline-2-carboxylate. D-Proline + Oxygen <=> 1-Pyrroline-2-carboxylate + Hydrogen peroxide (R02894, EC 1.4.3.3). Catalysed by D-amino-acid oxidase: UCREL1_11223, UCREL1_3739, UCREL1_4261, UCREL1_8274, UCREL1_8453.
